Lysosome - Niabella insulamsoli
KEGG pathway nij04142
Organism: Niabella insulamsoli (Prokaryotes > Bacteria > Bacteroidota > Niabella)
Genes are placed on KEGG's reference pathway by orthology. The organism may not use every step.
Only part of this genome's gene assignments is listed here.
Class: Cellular Processes > Transport and catabolism

Genes
  ABDK00_012490: sialidase family protein [K01186; EC 3.2.1.18]
  ABDK00_012495: sialidase family protein [K01186; EC 3.2.1.18]
  ABDK00_012520: sialidase family protein [K01186; EC 3.2.1.18]
  ABDK00_012555: sialidase family protein [K01186; EC 3.2.1.18]
